Tyrosine metabolism - Moritella sp. 36
KEGG pathway moq00350
Organism: Moritella sp. 36 (Prokaryotes > Bacteria > other Gammaproteobacteria > Moritella)
Projected from a reference pathway through KEGG orthologs, so not all of it need apply to this organism.
Only part of this genome's gene assignments is listed here.
Class: Metabolism > Amino acid metabolism

Tyrosine degradation, tyrosine => homogentisate (module M00044, partly present):
Step 1: L-Tyrosine <=> 3-(4-Hydroxyphenyl)pyruvate. L-Tyrosine + 2-Oxoglutarate <=> 3-(4-Hydroxyphenyl)pyruvate + L-Glutamate (R00734, EC 2.6.1.57, 2.6.1.9). Catalysed by histidinol-phosphate aminotransferase: HWV03_09260, hisC (HWV03_10770); aromatic-amino-acid transaminase: HWV03_13965.
Step 2: 3-(4-Hydroxyphenyl)pyruvate => Homogentisate. 3-(4-Hydroxyphenyl)pyruvate + Oxygen <=> Homogentisate + CO2 (R02521, EC 1.13.11.27). Catalysed by 4-hydroxyphenylpyruvate dioxygenase: hppD (HWV03_21565).
Step 3: Homogentisate => 4-Maleylacetoacetate. Reaction R02519.
Step 4: 4-Maleylacetoacetate <=> 4-Fumarylacetoacetate (R03181, EC 5.2.1.2). Catalysed by maleylacetoacetate isomerase: maiA (HWV03_21580).
Step 5: 4-Fumarylacetoacetate => Acetoacetate + Fumarate. Reaction R01364.

Further reactions:
5-Carboxymethyl-2-hydroxymuconate <=> 5-Carboxy-2-oxohept-3-enedioate (R04379, EC 5.3.3.10). Catalysed by 5-carboxymethyl-2-hydroxymuconate isomerase: HWV03_09555.
3,4-Dihydroxyphenylethyleneglycol <=> 3,4-Dihydroxymandelaldehyde. 3,4-Dihydroxyphenylethyleneglycol + NAD+ <=> 3,4-Dihydroxymandelaldehyde + NADH + H+ (R04880, EC 1.1.1.1). Catalysed by S-(hydroxymethyl)glutathione dehydrogenase / alcohol dehydrogenase: HWV03_21380, HWV03_21665; acetaldehyde dehydrogenase / alcohol dehydrogenase: adhE (HWV03_06275).
